MapMan bin: Protein translocation > chloroplast > thylakoid membrane Sec1 translocation system > component SecA1
Species: Aegilops tauschii
Database: MapMan bin assignment (PLAZA 5.0)
Identifier: 23.1.5.1
Parent bin: Protein translocation > chloroplast > thylakoid membrane Sec1 translocation system

Genes assigned to this bin (1):
- AET3Gv20461600
